MapMan bin: Cell wall organisation > hemicellulose > xylan > biosynthesis
Species: Salvia bowleyana
Database: MapMan bin assignment (PLAZA 5.0)
Identifier: 21.2.2.1
Parent bin: Cell wall organisation > hemicellulose > xylan
Child terms with annotated genes: Cell wall organisation > hemicellulose > xylan > biosynthesis > galacturonosyltransferase (11); Cell wall organisation > hemicellulose > xylan > biosynthesis > glucuronosyltransferase activities (10); Cell wall organisation > hemicellulose > xylan > biosynthesis > xylosyltransferase activities (10)

Cell wall organisation > hemicellulose > xylan > biosynthesis > galacturonosyltransferase (11):
- SalBow6G3920
- SalBow2G2164
- SalBow5G1121
- SalBow2G3645
- SalBow2G3302
- SalBow2G1121
- SalBow7G3579
- SalBow8G2315
- SalBow8G5578
- SalBow5G3319
- SalBow2G0406

Cell wall organisation > hemicellulose > xylan > biosynthesis > glucuronosyltransferase activities (10):
SalBow1G3850 SalBow3G0812 SalBow4G0358 SalBow5G0704 SalBow5G3194 SalBow5G5033 SalBow6G1235 SalBow6G7008 SalBow7G0449 SalBow7G1593

Cell wall organisation > hemicellulose > xylan > biosynthesis > xylosyltransferase activities (10):
- SalBow3G0546
- SalBow3G0591
- SalBow3G2614
- SalBow4G1579
- SalBow4G2324
- SalBow6G2245
- SalBow6G4729
- SalBow7G1058
- SalBow7G1224
- SalBow7G2536
